S-adenosyl-L-methionine biosynthesis in Tepidicaulis marinus

Class: Amino-acid biosynthesis. Proteins placed by automatic annotation (unreviewed entries).

Sub-pathway: S-adenosyl-L-methionine from L-methionine
Step 1 of 1: methionine adenosyltransferase (EC 2.5.1.6). Genes: metK (M2A_0307, A0A081B6Z0)
  L-methionine + ATP + H2O = S-adenosyl-L-methionine + phosphate + diphosphate [RHEA:21080]
